AMP biosynthesis via salvage pathway in Corynebacterium pseudotuberculosis C231

Class: Purine metabolism. Proteins placed by automatic annotation (unreviewed entries).

Sub-pathway: AMP from ADP
Step 1 of 1: adenylate kinase (EC 2.7.4.3). Genes: adk (CPC231_01960, D9QEF6)
  AMP + ATP = 2 ADP [RHEA:12973]

Sub-pathway: AMP from adenine
Step 1 of 1: adenine phosphoribosyltransferase (EC 2.4.2.7). Genes: apt (CPC231_05895, D9QAR6)
  AMP + diphosphate = 5-phospho-alpha-D-ribose 1-diphosphate + adenine [RHEA:16609]
